Tyrosine metabolism in Brucella microti (strain CCM 4915)
Subsystem of Path2Models BMID000000141273, a genome-scale metabolic model of Brucella microti (strain CCM 4915). It holds 19 reactions and 25 genes.
The model assigns no subsystems; reactions are grouped by the KEGG pathway of their KEGG reaction, so a group may be only a fragment of its pathway. Arrows are two-way because the pipeline did not curate directions.

- 2 H(+) + succinate(2-) + NADPH ⇌ 4-oxobutanoate + H2O + NADP(+) in the intracellular. Succinate-semialdehyde:NADP+ oxidoreductase (EC 1.2.1.16, 1.2.1.79), encoded by BMI_I1662 or BMI_II1077 or BMI_II396 or MetaCyc_GJUE_2598_MONOMER or MetaCyc_GJUE_1658_MONOMER.
- H(+) + H(+) + (3E)-5-oxopent-3-ene-1,2,5-tricarboxylate + NADPH ⇌ 5-Carboxymethyl-2-hydroxymuconic semialdehyde + H2O + NADP(+) in the intracellular. 5-carboxymethyl-2-hydroxymuconic-semialdehyde:NADP+ oxidoreductase (EC 1.1.1.312, 1.2.1.45), encoded by BMI_II1167.
- 2 H(+) + NADH(2-) + (3E)-5-oxopent-3-ene-1,2,5-tricarboxylate ⇌ 5-Carboxymethyl-2-hydroxymuconic semialdehyde + H2O + NAD(+) in the intracellular. 5-carboxymethyl-2-hydroxymuconic-semialdehyde:NAD+ oxidoreductase (EC 1.1.1.312, 1.2.1.45, 1.2.1.60), encoded by BMI_II1167.
- 2 H(+) + NADH(2-) + succinate(2-) ⇌ 4-oxobutanoate + H2O + NAD(+) in the intracellular. Succinate-semialdehyde:NAD+ oxidoreductase (EC 1.2.1.16, 1.2.1.24), encoded by BMI_I1662 or BMI_II1077 or BMI_II396.
- 3,4-dihydroxyphenylethyleneglycol + NAD(+) ⇌ H(+) + NADH(2-) + 3,4-dihydroxymandelaldehyde in the intracellular. 3,4-dihydroxyphenylethyleneglycol:NAD+ oxidoreductase (EC 1.1.1.1), encoded by BMI_I1066 or BMI_I133 or BMI_I207 or BMI_I849 or BMI_II398 or MetaCyc_GJUE_133_MONOMER.
- H(+) + NADH(2-) + (4-hydroxyphenyl)acetaldehyde ⇌ 2-(4-hydroxyphenyl)ethanol + NAD(+) in the intracellular. 4-Hydroxyphenylethanol:NAD+ oxidoreductase (EC 1.1.1.1, 1.1.1.90), encoded by MetaCyc_GJUE_133_MONOMER.
- 4-oxobutanoate + pyruvate ⇌ 4-hydroxy-2-ketopimelate in the intracellular. 4-hydroxy-2-oxo-heptandioate succinate semialdehyde-lyase (pyruvate-forming) (EC 4.1.2.-, 4.1.2.n4), encoded by BMI_I843 or BMI_II1162 or MetaCyc_GJUE_3364_MONOMER.
- 2-oxohept-3-enedioate + H2O ⇌ 4-hydroxy-2-ketopimelate in the intracellular. R04895 (EC 4.2.1.-), encoded by BMI_II1164.
- H2O + 2-Oxohept-3-enedioate ⇌ 4-hydroxy-2-ketopimelate in the intracellular. R04131 (EC 4.2.1.-), encoded by BMI_II1164.
- 2-oxoglutarate + L-tyrosine zwitterion ⇌ 3-(4-hydroxyphenyl)pyruvate + L-glutamate in the intracellular. L-tyrosine:2-oxoglutarate aminotransferase (EC 2.6.1.1, 2.6.1.5, 2.6.1.57, 2.6.1.9), encoded by BMI_I1510 or BMI_I2010 or BMI_I634.
- H(+) + H2O + dioxygen + L-tyrosine zwitterion ⇌ H(+) + NH4(+) + 3-(4-hydroxyphenyl)pyruvate + hydrogen peroxide in the intracellular. L-Tyrosine:oxygen oxidoreductase (deaminating) (EC 1.4.3.2), encoded by BMI_I1510 or BMI_I2010 or BMI_I634.
- pyruvate + L-tyrosine zwitterion ⇌ 3-(4-hydroxyphenyl)pyruvate + L-alanine zwitterion in the intracellular. L-tyrosine:pyruvate aminotransferase (EC 2.6.1.58), encoded by BMI_I1510 or BMI_I2010 or BMI_I634.
- CO(2) + homogentisate ⇌ 3-(4-hydroxyphenyl)pyruvate + dioxygen in the intracellular. 4-Hydroxyphenylpyruvate:oxygen oxidoreductase (hydroxylating,decarboxylating) (EC 1.13.11.27), no gene assigned.
- H(+) + 4-maleylacetoacetate ⇌ homogentisate + dioxygen in the intracellular. Homogentisate:oxygen 1,2-oxidoreductase (decyclizing) (EC 1.13.11.5), no gene assigned.
- (3E)-5-oxopent-3-ene-1,2,5-tricarboxylate ⇌ 5-Carboxy-2-oxohept-3-enedioate in the intracellular. 5-Carboxymethyl-2-hydroxymuconate delta2,delta4-2-oxo,delta3-isomerase (EC 5.3.3.10), encoded by BMI_II1168.
- H(+) + S-adenosyl-L-homocysteine + Hordenine ⇌ S-adenosyl-L-methionine + N-methyltyraminium in the intracellular. R03943 (EC 2.1.1.-), encoded by BMI_I1603.
- H2O + 3-fumarylpyruvate ⇌ H(+) + pyruvate + fumarate(2-) in the intracellular. 3-fumarylpyruvate fumarylhydrolase (EC 3.7.1.-, 3.7.1.20, 3.7.1.5), encoded by BMI_I66.
- H2O + 4-fumarylacetoacetate(2-) ⇌ H(+) + acetoacetate + fumarate(2-) in the intracellular. 4-fumarylacetoacetate fumarylhydrolase (EC 3.7.1.2), encoded by MetaCyc_GJUE_3367_MONOMER or MetaCyc_GJUE_66_MONOMER or MetaCyc_GJUE_247_MONOMER.
- 4-maleylacetoacetate ⇌ 4-fumarylacetoacetate(2-) in the intracellular. 4-Maleylacetoacetate cis-trans-isomerase (EC 5.2.1.2), no gene assigned.

Genes: BMI_I1662, BMI_II1077, BMI_II396, MetaCyc_GJUE_2598_MONOMER, MetaCyc_GJUE_1658_MONOMER, BMI_I1066, BMI_I133, BMI_I207, BMI_I849, BMI_II398, MetaCyc_GJUE_133_MONOMER, BMI_I1510, BMI_I2010, BMI_I634, BMI_II1168, BMI_II1164, BMI_I843, BMI_II1162, MetaCyc_GJUE_3364_MONOMER, BMI_II1167, BMI_I1603, BMI_I66, MetaCyc_GJUE_3367_MONOMER, MetaCyc_GJUE_66_MONOMER, MetaCyc_GJUE_247_MONOMER